Pathway: Phenazine biosynthesis - Candidatus Methylopumilus universalis
KEGG pathway muv00405
Organism: Candidatus Methylopumilus universalis (Prokaryotes > Bacteria > Betaproteobacteria > Methylopumilus)
The steps and any description are KEGG's general ones. This genome's genes are matched to them by orthology.
Only part of this genome's gene assignments is listed here.
Class: Metabolism > Biosynthesis of other secondary metabolites

[Reactions]
- Chorismate => Anthranilate. Chorismate + L-Glutamine <=> Anthranilate + Pyruvate + L-Glutamate (R00986, EC 4.1.3.27). Catalysed by anthranilate synthase component II: FIT94_06040.
